beta-Lactam resistance - Helicobacter felistomachi
KEGG pathway hfi01501
Organism: Helicobacter felistomachi (Prokaryotes > Bacteria > Campylobacterota > Helicobacter)
Genes are placed on KEGG's reference pathway by orthology. The organism may not use every step.
Only part of this genome's gene assignments is listed here.
Class: Human Diseases > Drug resistance: antimicrobial

Interactions and regulation (reference wiring, genes placed by orthology):
  beta-Lactam antibiotics inhibits pbp2, ftsI and the complex of acrB + mtrC + hefA.

Genes:
  mtrC (NHP21005_05710): membrane fusion protein, multidrug efflux system [K03585]
  ftsI (NHP21005_00960): cell division protein FtsI (penicillin-binding protein 3) [K03587; EC 3.4.16.4]
  pbp2 (NHP21005_07010): penicillin-binding protein 2 [K05515; EC 3.4.16.4]
  hefA (NHP21005_05720): Outer membrane protein of the hefABC efflux system, HefA [K12340]
  acrB (NHP21005_05700): multidrug efflux pump [K18138]
